Amino acid catabolism

Organism: Ficus carica
Source: Plant Reactome R-FCR-5655124; GO: amino acid catabolic process (GO:0009063)

Inferred computationally, by protein orthology, from the curated rice pathway; names of forms and residue numbers follow that pathway's proteins.

Part of: Amino acid metabolism
Sub-pathways:
- Asparagine degradation I
- Glutamate degradation
- Lysine degradation I
- Lysine degradation II
- Phenylalanine degradation III
- Threonine degradation
- tyrosine degradation I
- Proline degradation
- Valine degradation
- Cysteine degradation

Genes (sub-pathways included) (68): FCD_00000392, FCD_00000891, FCD_00001360, FCD_00003661, FCD_00003662, FCD_00003930, FCD_00005990, FCD_00006080, FCD_00009340, FCD_00009823, FCD_00010131, FCD_00010622, FCD_00010782, FCD_00010784, FCD_00011488, FCD_00011906, FCD_00012096, FCD_00012099, FCD_00012228, FCD_00012229, FCD_00012239, FCD_00012449, FCD_00013001, FCD_00015255, FCD_00015365, FCD_00016344, FCD_00016740, FCD_00017007, FCD_00017430, FCD_00018403, FCD_00019367, FCD_00019492, FCD_00019681, FCD_00019957, FCD_00019958, FCD_00019959, FCD_00019960, FCD_00020370, FCD_00020770, FCD_00021160, FCD_00023299, FCD_00023334, FCD_00024380, FCD_00024733, FCD_00025966, FCD_00025967, FCD_00026207, FCD_00026704, FCD_00026758, FCD_00026760, FCD_00026869, FCD_00027557, FCD_00027558, FCD_00027953, FCD_00027958, FCD_00029352, FCD_00029914, FCD_00029916, FCD_00031427, FCD_00032146, FCD_00032373, FCD_00032415, FCD_00033807, FCD_00035373, FCD_00035436, FCD_00036286, FCD_00036288, FCD_00036671